Carbapenem biosynthesis - Enterobacter lignolyticus SCF1
KEGG pathway esc00332
Organism: Enterobacter lignolyticus SCF1 (Prokaryotes > Bacteria > Enterobacteria > Pluralibacter)
Genes are placed on KEGG's reference pathway by orthology. The organism may not use every step.
Class: Metabolism > Biosynthesis of other secondary metabolites

Reactions
L-Glutamate => L-Glutamyl 5-phosphate. ATP + L-Glutamate <=> ADP + L-Glutamyl 5-phosphate (R00239, EC 2.7.2.11). Catalysed by glutamate 5-kinase: Entcl_3476.
L-Glutamyl 5-phosphate => L-Glutamate 5-semialdehyde. L-Glutamate 5-semialdehyde + Orthophosphate + NADP+ <=> L-Glutamyl 5-phosphate + NADPH + H+ (R03313, EC 1.2.1.41). Catalysed by glutamate-5-semialdehyde dehydrogenase: Entcl_3475.
